L-valine degradation in Bordetella trematum

Class: Amino-acid degradation. Proteins placed by automatic annotation (unreviewed entries).

Member: 3-hydroxyisobutyrate dehydrogenase (EC 1.1.1.31). Genes: mmsB (SAMEA3906487_03393, A0A157JWS1)
  3-hydroxy-2-methylpropanoate + NAD(+) = 2-methyl-3-oxopropanoate + NADH + H(+) [RHEA:17681]
